Tetrahydrofolate interconversion in Caenibius tardaugens NBRC 16725

Class: One-carbon metabolism. Proteins placed by automatic annotation (unreviewed entries).

Member: glycine hydroxymethyltransferase (EC 2.1.2.1); D-alanine 2-hydroxymethyltransferase (EC 2.1.2.7). Genes: glyA (NT2_06_02950, U2YMB8)
  (6R)-5,10-methylene-5,6,7,8-tetrahydrofolate + glycine + H2O = (6S)-5,6,7,8-tetrahydrofolate + L-serine [RHEA:15481]
  (6R)-5,10-methylene-5,6,7,8-tetrahydrofolate + D-alanine + H2O = 2-methylserine + (6S)-5,6,7,8-tetrahydrofolate [RHEA:10064]
Member: methylenetetrahydrofolate reductase (NADH) (EC 1.5.1.54); methylenetetrahydrofolate reductase [NAD(P)H] (EC 1.5.1.20). Genes: metF (NT2_04_01310, U2YJT0)
  (6S)-5-methyl-5,6,7,8-tetrahydrofolate + NAD(+) = (6R)-5,10-methylene-5,6,7,8-tetrahydrofolate + NADH + H(+) [RHEA:19821]
Member: methylenetetrahydrofolate dehydrogenase (NADP(+)) (EC 1.5.1.5); methenyltetrahydrofolate cyclohydrolase (EC 3.5.4.9). Genes: folD (NT2_04_00570, U2Y666)
  (6R)-5,10-methylene-5,6,7,8-tetrahydrofolate + NADP(+) = (6R)-5,10-methenyltetrahydrofolate + NADPH [RHEA:22812]
  (6R)-5,10-methenyltetrahydrofolate + H2O = (6R)-10-formyltetrahydrofolate + H(+) [RHEA:23700]
